Organism: Marinomonas pollencensis. Proteins placed by automatic annotation (unreviewed entries).

Sub-pathway: isopentenyl diphosphate from 1-deoxy-D-xylulose 5-phosphate
Step 1 of 6: 1-deoxy-D-xylulose-5-phosphate reductoisomerase (EC 1.1.1.267). Genes: dxr (DFP81_101455, A0A3E0DVK5)
  2-C-methyl-D-erythritol 4-phosphate + NADP(+) = 1-deoxy-D-xylulose 5-phosphate + NADPH + H(+) [RHEA:13717]
Step 2 of 6: 2-C-methyl-D-erythritol 4-phosphate cytidylyltransferase (EC 2.7.7.60). Genes: ispD (DFP81_101434, A0A3E0DWH4)
  2-C-methyl-D-erythritol 4-phosphate + CTP + H(+) = 4-CDP-2-C-methyl-D-erythritol + diphosphate [RHEA:13429]
Step 3 of 6: 4-(cytidine 5'-diphospho)-2-C-methyl-D-erythritol kinase (EC 2.7.1.148). Genes: ispE (DFP81_107189, A0A3E0DJW7)
  4-CDP-2-C-methyl-D-erythritol + ATP = 4-CDP-2-C-methyl-D-erythritol 2-phosphate + ADP + H(+) [RHEA:18437]
Step 4 of 6: 2-C-methyl-D-erythritol 2,4-cyclodiphosphate synthase (EC 4.6.1.12). Genes: ispF (DFP81_101433, A0A3E0DTJ1)
  4-CDP-2-C-methyl-D-erythritol 2-phosphate = 2-C-methyl-D-erythritol 2,4-cyclic diphosphate + CMP [RHEA:23864]
Step 5 of 6: (E)-4-hydroxy-3-methylbut-2-enyl-diphosphate synthase (flavodoxin) (EC 1.17.7.3). Genes: ispG (DFP81_110119, A0A3E0DHY7)
  (2E)-4-hydroxy-3-methylbut-2-enyl diphosphate + oxidized [flavodoxin] + H2O + 2 H(+) = 2-C-methyl-D-erythritol 2,4-cyclic diphosphate + reduced [flavodoxin] [RHEA:43604]
Step 6 of 6: 4-hydroxy-3-methylbut-2-enyl diphosphate reductase (EC 1.17.7.4). Genes: ispH (DFP81_11684, A0A3E0DES4)
  dimethylallyl diphosphate + 2 oxidized [2Fe-2S]-[ferredoxin] + H2O = (2E)-4-hydroxy-3-methylbut-2-enyl diphosphate + 2 reduced [2Fe-2S]-[ferredoxin] + 2 H(+) [RHEA:24825]
  isopentenyl diphosphate + 2 oxidized [2Fe-2S]-[ferredoxin] + H2O = (2E)-4-hydroxy-3-methylbut-2-enyl diphosphate + 2 reduced [2Fe-2S]-[ferredoxin] + 2 H(+) [RHEA:24488]

Pathway: isopentenyl diphosphate biosynthesis via DXP pathway (isoprenoid biosynthesis) in Marinomonas pollencensis.
